jasmonic acid biosynthesis

Organism: Micromonas pusilla CCMP1545
Source: MpusillaCyc enzyme list, placed on PMN pathways by enzyme name (computationally predicted pathway/genome database)

Reaction steps:
1. dioxygen + α-linolenate => 13(S)-HPOTE (EC 1.13.11.12; RXN-1321)
   no enzyme is linked to this step in the database
2. 13(S)-HPOTE => H2O + (9Z,13S,15Z)-12,13-epoxyoctadeca-9,11,15-trienoate (EC 4.2.1.92; RXN1F-19)
   no enzyme is linked to this step in the database
3. (9Z,13S,15Z)-12,13-epoxyoctadeca-9,11,15-trienoate => 12-oxo-cis-10,15-phytodienoate (EC 5.3.99.6; ALLENE-OXIDE-CYCLASE-RXN)
   no enzyme is linked to this step in the database
4. H+ + NADPH + 12-oxo-cis-10,15-phytodienoate => NADP+ + 3-oxo-2-(cis-2'-pentenyl)-cyclopentane-1-octanoate (EC 1.3.1.42; 12-OXOPHYTODIENOATE-REDUCTASE-RXN)
   no enzyme is linked to this step in the database
5. 3-oxo-2-(cis-2'-pentenyl)-cyclopentane-1-octanoate + coenzyme A + ATP => 3-oxo-2-(cis-2'-pentenyl)-cyclopentane-1-octanoyl-CoA + AMP + diphosphate (EC 6.2.1; RXN-10695)
   no enzyme is linked to this step in the database
6. 3-oxo-2-(cis-2'-pentenyl)-cyclopentane-1-octanoyl-CoA + dioxygen => 3-oxo-2-(cis-2'-pentenyl)-cyclopentane-1-(E-octa-2-enoyl)-CoA + hydrogen peroxide (EC 1.3.3.6; RXN-10696)
   enzyme: fatty-acyl coenzyme A oxidase, encoded by MICPUC2.GENEWISE1PLUS.C_20219
7. 3-oxo-2-(cis-2'-pentenyl)-cyclopentane-1-(E-octa-2-enoyl)-CoA + H2O => 3-oxo-2-(cis-2'-pentenyl)-cyclopentane-1-(3R-hydroxyoctanoyl)-CoA (EC 4.2.1.17; RXN-10697)
   no enzyme is linked to this step in the database
8. NAD+ + 3-oxo-2-(cis-2'-pentenyl)-cyclopentane-1-(3R-hydroxyoctanoyl)-CoA => NADH + H+ + 3-oxo-2-(cis-2'-pentenyl)-cyclopentane-1-(3-oxooctanoyl)-CoA (EC 1.1.1.35; RXN-10698)
   no enzyme is linked to this step in the database
9. 3-oxo-2-(cis-2'-pentenyl)-cyclopentane-1-(3-oxooctanoyl)-CoA + coenzyme A => 3-oxo-2-(cis-2'-pentenyl)-cyclopentane-1-hexanoyl-CoA + acetyl-CoA (EC 2.3.1.16; RXN-10699)
   no enzyme is linked to this step in the database
10. 3-oxo-2-(cis-2'-pentenyl)-cyclopentane-1-hexanoyl-CoA + dioxygen => 3-oxo-2-(cis-2'-pentenyl)-cyclopentane-1-(E-hexa-2-enoyl)-CoA + hydrogen peroxide (EC 1.3.3.6; RXN-10706)
   enzyme: fatty-acyl coenzyme A oxidase, encoded by MICPUC2.GENEWISE1PLUS.C_20219
11. 3-oxo-2-(cis-2'-pentenyl)-cyclopentane-1-(E-hexa-2-enoyl)-CoA + H2O => 3-oxo-2-(cis-2'-pentenyl)-cyclopentane-1-(3R-hydroxyhexanoyl)-CoA (EC 4.2.1.17; RXN-10704)
   no enzyme is linked to this step in the database
12. NAD+ + 3-oxo-2-(cis-2'-pentenyl)-cyclopentane-1-(3R-hydroxyhexanoyl)-CoA => NADH + H+ + 3-oxo-2-(cis-2'-pentenyl)-cyclopentane-1-(3-oxohexanoyl)-CoA (EC 1.1.1.35; RXN-10702)
   no enzyme is linked to this step in the database
13. 3-oxo-2-(cis-2'-pentenyl)-cyclopentane-1-(3-oxohexanoyl)-CoA + coenzyme A => 3-oxo-2-(cis-2'-pentenyl)-cyclopentane-1-butanoyl-CoA + acetyl-CoA (EC 2.3.1.16; RXN-10700)
   no enzyme is linked to this step in the database
14. 3-oxo-2-(cis-2'-pentenyl)-cyclopentane-1-butanoyl-CoA + dioxygen => 3-oxo-2-(cis-2'-pentenyl)-cyclopentane-1-(E-buta-2-enoyl)-CoA + hydrogen peroxide (EC 1.3.3.6; RXN-10707)
   no enzyme is linked to this step in the database
15. 3-oxo-2-(cis-2'-pentenyl)-cyclopentane-1-(E-buta-2-enoyl)-CoA + H2O => 3-oxo-2-(cis-2'-pentenyl)-cyclopentane-1-(3R-hydroxybutanoyl)-CoA (EC 4.2.1.17; RXN-10705)
   no enzyme is linked to this step in the database
16. NAD+ + 3-oxo-2-(cis-2'-pentenyl)-cyclopentane-1-(3R-hydroxybutanoyl)-CoA => NADH + H+ + 3-oxo-2-(cis-2'-pentenyl)-cyclopentane-1-(3-oxobutanoyl)-CoA (EC 1.1.1.35; RXN-10703)
   no enzyme is linked to this step in the database
17. 3-oxo-2-(cis-2'-pentenyl)-cyclopentane-1-(3-oxobutanoyl)-CoA + coenzyme A => (+)-7-epi-jasmonoyl-CoA + acetyl-CoA (EC 2.3.1.16; RXN-10701)
   no enzyme is linked to this step in the database
18. (+)-7-epi-jasmonoyl-CoA + H2O => H+ + (+)-7-epi-jasmonate + coenzyme A (EC 3.1.2.20; RXN-10708)
   no enzyme is linked to this step in the database
19. (+)-7-epi-jasmonate <=> (-)-jasmonate (RXN-745; spontaneous)

Genes (1): MICPUC2.GENEWISE1PLUS.C_20219

Identifier: PWY-735
Synonyms: jasmonate biosynthesis
Pathway class: Jasmonate Biosynthesis; Fatty Acid Derivative Biosynthesis
Evidence in the reference record: computational

Summary (from the reference record of this pathway):
Jasmonic acid (JA), its cyclic precursors and derivatives are collectively referred to as jasmonates (JAs). Jasmonates are important intracellular regulators mediating diverse developmental processes, such as seed germination, flower and fruit development, leaf abscission, and senescence [PMID 11607536]. In addition, jasmonates induce plant defense responses against a group of pathogens [PMID 10066616] and mechanical or herbivorous insect-driven wounding [PMID 1594598]. JA biosynthesis starts with the conversion of linolenate to 12-oxo-phytodienoate (OPDA) in the chloroplast, by sequential actions of lipoxygenase (LOX), allene oxide synthase (AOS) and allene oxide cyclase (AOC). OPDA once formed in the chloroplast needs to be transported into the peroxisome where it is reduced by OPDA reductase to give rise to 3-oxo-2(cis-2'-pentenyl)-cyclopentane-1-octanoate (OPC8). OPC8, in its CoA form, is converted to JA by shortening six carbons from the octanoate side chain via three cycles of beta oxidation. The final steps of JA synthesis is catalyzed by three core enzymes of the beta-oxidation cycle, acyl-CoA oxidase (ACX), multifunctional protein containing 2-trans-enoyl-CoA hydratase and 3-hydroxyacyl-CoA dehydrogenase activities, and 3-ketoacyl-CoA thiolase (KAT). JA biosynthesis is regulated at the transcriptional level. Strong correlation of gene expression of the Arabidopsis OPR3 (At2g06050) with 13-LOX (At1g72520, At1g17420), AOC (At3g25780), AOS (At5g42650) and OPCL1 (At1g20510) was reported in [PMID 16963437].
